Vesicle trafficking > ER export trafficking > vesicle tethering > TRAPP-I tethering complex > component TRAPPC5/TRS31
Chlamydomonas reinhardtii, MapMan bin assignment (PLAZA 5.0)

Identifier: 22.1.3.1.5
Parent bin: Vesicle trafficking > ER export trafficking > vesicle tethering > TRAPP-I tethering complex

Genes assigned to this bin (1):
- CHLRE_03g146467v5 (uncharacterized protein)
